Mismatch repair - Spirosoma montaniterrae
KEGG pathway smon03430
Organism: Spirosoma montaniterrae (Prokaryotes > Bacteria > Bacteroidota > Spirosoma)
The steps and any description are KEGG's general ones. This genome's genes are matched to them by orthology.
Class: Genetic Information Processing > Replication and repair

DNA mismatch repair (MMR) is a highly conserved biological pathway that plays a key role in maintaining genomic stability. MMR corrects DNA mismatches generated during DNA replication, thereby preventing mutations from becoming permanent in dividing cells. MMR also suppresses homologous recombination and was recently shown to play a role in DNA damage signaling. Defects in MMR are associated with genome-wide instability, predisposition to certain types of cancer including HNPCC, resistance to certain chemotherapeutic agents, and abnormalities in meiosis and sterility in mammalian systems. The Escherichia coli MMR pathway has been extensively studied and is well characterized. In E. coli, the mismatch-activated MutS-MutL-ATP complex licenses MutH to incise the nearest unmethylated GATC sequence. UvrD and an exonuclease generate a gap. This gap is filled by pol III and DNA ligase. The GATC sites are then methylated by Dam. Several human MMR proteins have been identified based on their homology to E. coli MMR proteins. These include human homologs of MutS and MutL. Although E. coli MutS and MutL proteins are homodimers, human MutS and MutL homologs are heterodimers. The role of hemimethylated dGATC sites as a signal for strand discrimination is not conserved from E. coli to human. Human MMR is presumed to be nick-directed in vivo, and is thought to discriminate daughter and template strands using a strand-specific nick.

Genes:
- AWR27_05715: DNA mismatch repair protein MutS [K03555]
- AWR27_14205: DNA mismatch repair protein MutS [K07456]
- AWR27_20935: DNA mismatch repair protein MutL [K03572]
- AWR27_20905: ATP-dependent DNA helicase [K03657; EC 5.6.2.4]
- AWR27_05625: exodeoxyribonuclease VII [K03601; EC 3.1.11.6]
- AWR27_05620: exonuclease VII small subunit [K03602; EC 3.1.11.6]
- AWR27_03145: single-stranded-DNA-specific exonuclease RecJ [K07462; EC 3.1.-.-]
- AWR27_22810: single-stranded DNA-binding protein [K03111]
- AWR27_08755: DNA polymerase III subunit alpha [K02337; EC 2.7.7.7]
- AWR27_18530: DNA polymerase III subunit beta [K02338; EC 2.7.7.7]
- AWR27_13605: DNA polymerase III subunit gamma/tau [K02343; EC 2.7.7.7]
- AWR27_07970: DNA polymerase III subunit delta [K02340; EC 2.7.7.7]
- AWR27_16880: DNA polymerase III subunit delta [K02341; EC 2.7.7.7]
- AWR27_07365: DNA polymerase III subunit epsilon [K02342; EC 2.7.7.7]
- AWR27_19780: DNA polymerase III subunit epsilon [K02342; EC 2.7.7.7]
- AWR27_22060: DNA polymerase III subunit epsilon [K02342; EC 2.7.7.7]
- AWR27_12840: DNA ligase (NAD(+)) LigA [K01972; EC 6.5.1.2]
